Organism: Solanum tuberosum
Source: MapMan bin assignment (Mercator4 v7, UniTato)

Genes assigned to this bin (4):
Soltu.DM.01G000770, Soltu.DM.02G010710, Soltu.DM.02G033910, Soltu.DM.04G016280

MapMan bin: Protein homeostasis > ubiquitin-proteasome system > ubiquitin-fold protein conjugation > CULLIN-based E3 ubiquitin ligase activities > CUL1-based/SCF E3 ubiquitin ligase complexes > F-BOX regulatory substrate adaptor activities > substrate adaptor *(RIFP1)
Identifier: 19.2.2.12.3.3.35
Parent bin: Protein homeostasis > ubiquitin-proteasome system > ubiquitin-fold protein conjugation > CULLIN-based E3 ubiquitin ligase activities > CUL1-based/SCF E3 ubiquitin ligase complexes > F-BOX regulatory substrate adaptor activities
